Organism: Marinobacter vulgaris. Proteins placed by automatic annotation (unreviewed entries).

Sub-pathway: glutathione from L-cysteine and L-glutamate
Step 1 of 2: glutamate--cysteine ligase (EC 6.3.2.2). Genes: gshA (DIT71_03570, A0A2V3ZMX5)
  L-cysteine + L-glutamate + ATP = gamma-L-glutamyl-L-cysteine + ADP + phosphate + H(+) [RHEA:13285]
Step 2 of 2: glutathione synthase (EC 6.3.2.3). Genes: gshB (DIT71_00145, A0A2V3ZSM8)
  gamma-L-glutamyl-L-cysteine + glycine + ATP = glutathione + ADP + phosphate + H(+) [RHEA:13557]

Pathway: glutathione biosynthesis (sulfur metabolism) in Marinobacter vulgaris.
